Organism: Pelomicrobium methylotrophicum. Proteins placed by automatic annotation (unreviewed entries).

Sub-pathway: L-leucine from 3-methyl-2-oxobutanoate
Step 1 of 4: 2-isopropylmalate synthase (EC 2.3.3.13). Genes: leuA (FR698_07500, A0A5C7ELU2), leuA (FR698_05075, A0A5C7EW31)
  3-methyl-2-oxobutanoate + acetyl-CoA + H2O = (2S)-2-isopropylmalate + CoA + H(+) [RHEA:21524]
Step 2 of 4: 3-isopropylmalate dehydratase (EC 4.2.1.33). Genes: leuD (FR698_03860, A0A5C7EKH5), leuC (FR698_03870, A0A5C7EMB8)
  (2R,3S)-3-isopropylmalate = (2S)-2-isopropylmalate [RHEA:32287]
Step 3 of 4: 3-isopropylmalate dehydrogenase (EC 1.1.1.85). Genes: leuB (FR698_03855, A0A5C7EMN5)
  (2R,3S)-3-isopropylmalate + NAD(+) = 4-methyl-2-oxopentanoate + CO2 + NADH [RHEA:32271]
Step 4 of 4: branched-chain-amino-acid transaminase (EC 2.6.1.42). Genes: ilvE (FR698_06575, A0A5C7EIK7)
  L-isoleucine + 2-oxoglutarate = (S)-3-methyl-2-oxopentanoate + L-glutamate [RHEA:24801]
  L-valine + 2-oxoglutarate = 3-methyl-2-oxobutanoate + L-glutamate [RHEA:24813]
  L-leucine + 2-oxoglutarate = 4-methyl-2-oxopentanoate + L-glutamate [RHEA:18321]

Pathway: L-leucine biosynthesis (amino-acid biosynthesis) in Pelomicrobium methylotrophicum.
